EMBL GEMs Labilibacter aurantiacus HQYD1: genome-scale metabolic model of Labilibacter aurantiacus HQYD1
Built automatically with CarveMe from the RefSeq genome (Machado et al. 2018, PMID 30192979).

The model has 1571 reactions, 1173 metabolites and 711 genes. Metabolites by compartment: cytosol 838, periplasm 180, extracellular space 155.
The model file names no subsystems; reactions are grouped by the subsystem or pathway that their identifiers have in BiGG, VMH, KEGG or MetaCyc, so a group may be only a fragment of its pathway.

Subsystems (reactions, genes):
- Exchange and demand reactions: 159, 0
- Cofactor and Prosthetic Group Biosynthesis: 129, 110
- Glycerophospholipid metabolism: 121, 14
- Cell Envelope Biosynthesis: 109, 45
- Nucleotide Salvage Pathway: 95, 48
- Transport, Inner Membrane: 90, 22
- Alternate Carbon Metabolism: 86, 83
- Transport, Outer Membrane Porin: 73, 4
- Transport: 53, 35
- Lipopolysaccharide Biosynthesis / Recycling: 51, 23
- Membrane Lipid Metabolism: 44, 12
- Transport, extracellular: 29, 26
- Purine and Pyrimidine Biosynthesis: 26, 26
- Reactions with no subsystem: 21, 20
- Tyrosine, Tryptophan, and Phenylalanine Metabolism: 21, 28
- Inorganic Ion Transport and Metabolism: 21, 14
- Arginine and proline metabolism: 19, 19
- Glycolysis / Gluconeogenesis: 18, 26
- Lysine metabolism: 16, 8
- Murein Recycling: 16, 12
- Methionine Metabolism: 16, 13
- Valine, leucine, and isoleucine metabolism: 15, 13
- Histidine metabolism: 14, 13
- Pentose phosphate pathway: 13, 14
- Transport, Outer Membrane: 12, 4
- Folate Metabolism: 12, 10
- Threonine and Lysine Metabolism: 12, 15
- Murein Biosynthesis: 12, 6
- Cysteine Metabolism: 11, 16
- Citric Acid Cycle: 9, 13
- Glycine and Serine Metabolism: 9, 11
- Membrane Metabolism: 9, 2
- Mannan Metabolism: 9, 3
- Oxidative Phosphorylation: 9, 14
- Pyruvate metabolism: 8, 12
- Alanine and Aspartate Metabolism: 7, 11
- Nitrogen metabolism: 7, 5
- Energy Metabolism: 7, 4
- 4 hydroxyphenylacetate catabolism: 6, 1
- Lipids: 6, 4
- Amino Acid Metabolism: 6, 7
- Xylan Metabolism: 6, 4
- NAD Metabolism: 6, 6
- Amino acids and related molecules: 5, 4
- Carbohydrates and related molecules: 5, 2
- Glutamate metabolism: 5, 7
- Glucan Metabolism: 5, 4
- Nucleotides and nucleic acids: 4, 3
- Vitamins and Cofactor Biosynthesis: 4, 4
- Nucleotide Metabolism: 4, 4
- TCA cycle: 4, 7
- Methylglyoxal Metabolism: 4, 5
- Fatty Acid Metabolism: 4, 0
- Fatty acid synthesis: 4, 2
- Central Metabolism: 4, 5
- Galactose metabolism: 4, 3
- Anaplerotic Reactions: 4, 5
- Aromatic Acid Breakdown: 3, 2
- Riboflavin metabolism: 3, 3
- Starch metabolism: 3, 2
- Starch and sucrose metabolism: 3, 4
- Butanoate metabolism: 3, 5
- Membrane bioenergetics: 3, 2
- Pyrimidine metabolism: 3, 3
- Sterol Biosynthesis: 3, 1
- Polyprenyl Metabolism: 3, 1
- Valine, leucine and isoleucine degradation: 3, 1
- Glycine, serine, alanine, and threonine metabolism: 3, 3
- Fatty Acid Degradation: 2, 2
- Nucleotides: 2, 3
- Cellulose Metabolism: 2, 2
- Folate biosynthesis: 2, 2
- Phosphate and sulfur: 2, 2
- Respiratory chain: 2, 3
- Nitrite metabolism: 2, 2
- Laminarine Metabolism: 2, 3
- Fructose and mannose metabolism: 2, 2
- Biomass and maintenance functions: 2, 3
- Gluconeogenesis: 2, 1
- Respiration: 2, 2
- Ubiquinone and other terpenoid-quinone biosynthesis: 1, 1
- Coenzymes and prosthetic groups: 1, 1
- Glycerolipid metabolism: 1, 2
- Phenylalanine, tyrosine and tryptophan biosynthesis: 1, 2
- Sulfur metabolism: 1, 1
- Alternate Carbon and Nitrogen source, Amines and Polyamines Metabolism: 1, 1
- Purine metabolism: 1, 1
- UTP/CTP de novo Synthesis: 1, 0
- Pyrimidine catabolism: 1, 1
- Fatty acid activation: 1, 1
- Iron uptake and metabolism: 1, 3
- Photosynthesis: 1, 0
- Glycine, serine and threonine metabolism: 1, 0
- One carbon pool by folate: 1, 2
- Glyoxylate and dicarboxylate metabolism: 1, 1
- Glycogen Metabolism: 1, 1
- Calvin cycle/Pentose phosphate pathway: 1, 0
- Glutathione metabolism: 1, 2
- Tyrosine metabolism: 1, 1
- Putative Transporters: 1, 0
- Fatty acid elongation: 1, 2
- Channel-type facilitator: 1, 6
- Other: 1, 0
- Nitrate Reduction Pathway: 1, 0
- Arabinogalactan biosynthesis: 1, 1
- Propanoate metabolism: 1, 1
- Vitamin B6 metabolism: 1, 1
- Pyridoxine Metabolism: 1, 1
- Raffinose Metabolism: 1, 1
- Alternate Carbon source: 1, 1
- Secondary transporters: 1, 1
- Cofactor Metabolism: 1, 1
- Oxidoreduction of electron transfer metabolites: 1, 1
- SUCC transport: 1, 1
- Lipopolysaccharide biosynthesis: 1, 1
- Cofactor and Prosthetic Group Metabolism: 1, 5

Biomass reaction Biomass reaction: 0.000215957 10-Formyltetrahydrofolate + 0.497466 L-Alanine + 0.000215957 S-Adenosyl-L-methionine + 0.286451 L-Arginine + 0.233442 L-Asparagine + 0.233442 L-Aspartate + 52.4155 ATP + 0.00504062 Calcium + 0.00504062 Chloride + 0.000557809 Coenzyme A + 9.68419e-05 Co2+ + 0.129292 CTP + 0.000686609 Cu2+ + 0.0886878 L-Cysteine + 0.0253397 DATP + 0.0261638 DCTP + 0.0261638 DGTP + 0.0253397 DTTP + 0.000215957 Flavin adenine dinucleotide oxidized + 0.00650293 Fe2+ + 0.00756142 Fe3+ + 0.254849 L-Glutamine + 0.254849 L-Glutamate + 0.59329 Glycine + 0.208303 GTP + 47.0666 H2O + 0.0917461 L-Histidine + 0.281354 L-Isoleucine + 0.189029 Potassium + 0.436303 L-Leucine + 0.332324 L-Lysine + 0.148832 L-Methionine + 0.00840103 Magnesium + 0.000215957 5,10-Methylenetetrahydrofolate + 0.000669178 Mn2+ + 9.68419e-05 Menaquinol 8 + 0.00177318 Nicotinamide adenine dinucleotide + 0.000432883 Nicotinamide adenine dinucleotide phosphate + 0.179414 L-Phenylalanine + 0.214074 L-Proline + 0.000215957 Pyridoxal 5'-phosphate + 0.000215957 Riboflavin + 0.208977 L-Serine + 0.004201 Sulfate + 0.000215957 5,6,7,8-Tetrahydrofolate + 0.000215957 Thiamine diphosphate + 0.245675 L-Threonine + 0.0550478 L-Tryptophan + 0.133541 L-Tyrosine + 0.0968419 Undecaprenyl-diphospho-N-acetylmuramoyl-(N-acetylglucosamine)-L-ala-D-glu-meso-2,6-diaminopimeloyl-D-ala-D-ala + 0.139553 UTP + 0.409798 L-Valine + 0.000330231 Zinc => 52.2462 ADP + 52.2462 H+ + 52.242 Phosphate + 0.749462 Diphosphate